Methylglyoxal degradation in Gloeophyllum trabeum ATCC 11539

Class: Secondary metabolite metabolism. Proteins placed by automatic annotation (unreviewed entries).

Sub-pathway: (R)-lactate from methylglyoxal
Step 1 of 2: lactoylglutathione lyase (EC 4.4.1.5). Genes: GLOTRDRAFT_110445 (S7QCS0)
  (R)-S-lactoylglutathione = methylglyoxal + glutathione [RHEA:19069]
Step 2 of 2: hydroxyacylglutathione hydrolase (EC 3.1.2.6). Genes: GLOTRDRAFT_136858 (S7QFA3)
  an S-(2-hydroxyacyl)glutathione + H2O = a 2-hydroxy carboxylate + glutathione + H(+) [RHEA:21864]
